Organism: Oryza sativa ssp. indica
Source: MapMan bin assignment (PLAZA 5.0)

Subgroup 1 (2):
OsR498G0408586700.01 OsR498G0409533700.01

Subgroup 2 (1):
OsR498G0408725800.01

Subgroup 3 (1):
OsR498G1018522700.01

MapMan bin: Protein modification > phosphorylation > TKL protein kinase superfamily > URK kinase families
Identifier: 18.4.1.29
Parent bin: Protein modification > phosphorylation > TKL protein kinase superfamily
Child terms with annotated genes: Protein modification > phosphorylation > TKL protein kinase superfamily > URK kinase families > protein kinase (URK-1) (2); Protein modification > phosphorylation > TKL protein kinase superfamily > URK kinase families > protein kinase (URK-2) (1); Protein modification > phosphorylation > TKL protein kinase superfamily > URK kinase families > protein kinase (URK-3) (1)
